Organism: Hypsizygus marmoreus. Proteins placed by automatic annotation (unreviewed entries).

Sub-pathway: L-glutamate 5-semialdehyde from L-glutamate
Step 2 of 2: glutamate-5-semialdehyde dehydrogenase (EC 1.2.1.41). Genes: atp-1 (Hypma_009182, A0A369JSV3)
  L-glutamate 5-semialdehyde + phosphate + NADP(+) = L-glutamyl 5-phosphate + NADPH + H(+) [RHEA:19541]

Sub-pathway: L-glutamate 5-semialdehyde from L-ornithine
Step 1 of 1: ornithine aminotransferase (EC 2.6.1.13). Genes: car2 (Hypma_001054, A0A369JFW8)
  a 2-oxocarboxylate + L-ornithine = L-glutamate 5-semialdehyde + an L-alpha-amino acid [RHEA:13877]

Sub-pathway: L-proline from L-glutamate 5-semialdehyde
Step 1 of 1: pyrroline-5-carboxylate reductase (EC 1.5.1.2). Genes: pro3 (Hypma_008710, A0A369JR15)
  L-proline + NADP(+) = (S)-1-pyrroline-5-carboxylate + NADPH + 2 H(+) [RHEA:14109]

Pathway: L-proline biosynthesis (amino-acid biosynthesis) in Hypsizygus marmoreus.
